# Mannose type O-glycan biosynthesis - Aquella oligotrophica
KEGG pathway nba00515
Organism: Aquella oligotrophica (Prokaryotes > Bacteria > Betaproteobacteria > Aquella)
Genes are placed on KEGG's reference pathway by orthology. The organism may not use every step.
Class: Metabolism > Glycan biosynthesis and metabolism

## Reactions
* Dolichyl phosphate D-mannose + [Protein]-L-serine => (Man)1 (Ser/Thr)1. Dolichyl phosphate D-mannose + [Protein]-L-serine <=> Dolichyl phosphate + G13027 (R07620, EC 2.4.1.109). Catalysed by dolichyl-phosphate-mannose-protein mannosyltransferase: CUN60_07580, CUN60_07585, CUN60_00050, CUN60_00285.
